# Protein modification > cysteine disulfide formation > chloroplast

Organism: Chara braunii
Source: MapMan bin assignment (PLAZA 5.0)

Protein modification > cysteine disulfide formation > chloroplast > thiol-disulfide oxidoreductase (LTO1) (1):
CBR_g79494

Protein modification > cysteine disulfide formation > chloroplast > protein disulfide isomerase (LQY1) (1):
CBR_g44435

Protein modification > cysteine disulfide formation > chloroplast > protein disulfide isomerase (SCO2/CYO1) (1):
CBR_g29933

Identifier: 18.12.2
Parent bin: Protein modification > cysteine disulfide formation
Child terms with annotated genes: Protein modification > cysteine disulfide formation > chloroplast > thiol-disulfide oxidoreductase (LTO1) (1); Protein modification > cysteine disulfide formation > chloroplast > protein disulfide isomerase (LQY1) (1); Protein modification > cysteine disulfide formation > chloroplast > protein disulfide isomerase (SCO2/CYO1) (1)
